Aminoacyl-tRNA biosynthesis - Aeromonas caviae
KEGG pathway acav00970
Organism: Aeromonas caviae (Prokaryotes > Bacteria > other Gammaproteobacteria > Aeromonas)
Projected from a reference pathway through KEGG orthologs, so not all of it need apply to this organism.
Only part of this genome's gene assignments is listed here.
Class: Genetic Information Processing > Translation

Reactions:
  L-Alanine => L-Alanyl-tRNA. ATP + L-Alanine + tRNA(Ala) <=> AMP + Diphosphate + L-Alanyl-tRNA (R03038, EC 6.1.1.7). Catalysed by alanyl-tRNA synthetase: VI35_18465.
  L-Arginine => L-Arginyl-tRNA(Arg). ATP + L-Arginine + tRNA(Arg) <=> AMP + Diphosphate + L-Arginyl-tRNA(Arg) (R03646, EC 6.1.1.19). Catalysed by arginyl-tRNA synthetase: VI35_00920.
  L-Asparagine => L-Asparaginyl-tRNA(Asn). ATP + L-Asparagine + tRNA(Asn) <=> AMP + Diphosphate + L-Asparaginyl-tRNA(Asn) (R03648, EC 6.1.1.22). Catalysed by asparaginyl-tRNA synthetase: VI35_06340.
  L-Cysteine => L-Cysteinyl-tRNA(Cys). ATP + L-Cysteine + tRNA(Cys) <=> AMP + Diphosphate + L-Cysteinyl-tRNA(Cys) (R03650, EC 6.1.1.16). Catalysed by cysteinyl-tRNA synthetase: VI35_13255.
  L-Glutamine => Glutaminyl-tRNA. ATP + L-Glutamine + tRNA(Gln) <=> AMP + Diphosphate + Glutaminyl-tRNA (R03652, EC 6.1.1.18). Catalysed by glutaminyl-tRNA synthetase: VI35_06545.
  Glycine => Glycyl-tRNA(Gly). ATP + Glycine + tRNA(Gly) <=> AMP + Diphosphate + Glycyl-tRNA(Gly) (R03654, EC 6.1.1.14). Catalysed by glycyl-tRNA synthetase alpha chain: glyQ (VI35_20765); glycyl-tRNA synthetase beta chain: VI35_20770.
  L-Histidine => L-Histidyl-tRNA(His). ATP + L-Histidine + tRNA(His) <=> AMP + Diphosphate + L-Histidyl-tRNA(His) (R03655, EC 6.1.1.21). Catalysed by histidyl-tRNA synthetase: VI35_12285.
  L-Isoleucine => L-Isoleucyl-tRNA(Ile). ATP + L-Isoleucine + tRNA(Ile) <=> AMP + Diphosphate + L-Isoleucyl-tRNA(Ile) (R03656, EC 6.1.1.5). Catalysed by isoleucyl-tRNA synthetase: VI35_17865.
  L-Leucine => L-Leucyl-tRNA. ATP + L-Leucine + tRNA(Leu) <=> AMP + Diphosphate + L-Leucyl-tRNA (R03657, EC 6.1.1.4). Catalysed by leucyl-tRNA synthetase: leuS (VI35_05095).
  L-Lysine => L-Lysyl-tRNA. ATP + L-Lysine + tRNA(Lys) <=> AMP + Diphosphate + L-Lysyl-tRNA (R03658, EC 6.1.1.6). Catalysed by lysyl-tRNA synthetase, class II: lysS (VI35_04590).
  L-Methionine => L-Methionyl-tRNA. ATP + L-Methionine + tRNA(Met) <=> AMP + Diphosphate + L-Methionyl-tRNA (R03659, EC 6.1.1.10). Catalysed by methionyl-tRNA synthetase: metG (VI35_10735).
  L-Methionyl-tRNA + 10-Formyltetrahydrofolate <=> Tetrahydrofolate + N-Formylmethionyl-tRNA (R03940, EC 2.1.2.9). Catalysed by methionyl-tRNA formyltransferase: VI35_20145.
  L-Phenylalanine => L-Phenylalanyl-tRNA(Phe). ATP + L-Phenylalanine + tRNA(Phe) <=> AMP + Diphosphate + L-Phenylalanyl-tRNA(Phe) (R03660, EC 6.1.1.20). Catalysed by phenylalanyl-tRNA synthetase alpha chain: VI35_11105; phenylalanyl-tRNA synthetase beta chain: VI35_11100.
  L-Proline => L-Prolyl-tRNA(Pro). ATP + L-Proline + tRNA(Pro) <=> AMP + Diphosphate + L-Prolyl-tRNA(Pro) (R03661, EC 6.1.1.15). Catalysed by prolyl-tRNA synthetase: VI35_17395.
  L-Serine => L-Seryl-tRNA(Ser). ATP + L-Serine + tRNA(Ser) <=> AMP + Diphosphate + L-Seryl-tRNA(Ser) (R03662, EC 6.1.1.11). Catalysed by seryl-tRNA synthetase: VI35_09640.
  L-Threonine => L-Threonyl-tRNA(Thr). ATP + L-Threonine + tRNA(Thr) <=> AMP + Diphosphate + L-Threonyl-tRNA(Thr) (R03663, EC 6.1.1.3). Catalysed by threonyl-tRNA synthetase: VI35_11125.
  L-Tryptophan => L-Tryptophanyl-tRNA(Trp). ATP + L-Tryptophan + tRNA(Trp) <=> AMP + Diphosphate + L-Tryptophanyl-tRNA(Trp) (R03664, EC 6.1.1.2). Catalysed by tryptophanyl-tRNA synthetase: trpS (VI35_00220), trpS (VI35_05415).
  L-Valine => L-Valyl-tRNA(Val). ATP + L-Valine + tRNA(Val) <=> AMP + Diphosphate + L-Valyl-tRNA(Val) (R03665, EC 6.1.1.9). Catalysed by valyl-tRNA synthetase: VI35_18405.
  L-Aspartate => L-Aspartyl-tRNA(Asp). tRNA(Asp) + L-Aspartate + ATP <=> L-Aspartyl-tRNA(Asp) + Diphosphate + AMP (R05577, EC 6.1.1.12). Catalysed by aspartyl-tRNA synthetase: VI35_06505.
  L-Glutamate => L-Glutamyl-tRNA(Glu). tRNA(Glu) + L-Glutamate + ATP <=> L-Glutamyl-tRNA(Glu) + Diphosphate + AMP (R05578, EC 6.1.1.17). Catalysed by glutamyl-tRNA synthetase: VI35_04295.
  L-Serine => L-Seryl-tRNA(Sec). ATP + L-Serine + tRNA(Sec) <=> AMP + Diphosphate + L-Seryl-tRNA(Sec) (R08218, EC 6.1.1.11). Catalysed by seryl-tRNA synthetase: VI35_09640.
  L-Seryl-tRNA(Sec) => L-Selenocysteinyl-tRNA(Sec). L-Seryl-tRNA(Sec) + Selenophosphoric acid <=> L-Selenocysteinyl-tRNA(Sec) + Orthophosphate (R08219, EC 2.9.1.1). Catalysed by L-seryl-tRNA(Ser) seleniumtransferase: VI35_01865.

Other genes on the map:
  VI35_02465: tRNA-Asn [K14220]
  VI35_17625: tRNA-Glu [K14224]
  VI35_21030: tRNA-Glu [K14224]
  VI35_01380: tRNA-Ile [K14227]
  VI35_04195: tRNA-Phe [K14231]
  VI35_02455: tRNA-Thr [K14234]
  VI35_16150: tRNA-Tyr [K14236]
  VI35_16155: tRNA-Tyr [K14236]
